Pathway: Benzoate degradation - Solibacillus sp. R5-41
KEGG pathway sob00362
Organism: Solibacillus sp. R5-41 (Prokaryotes > Bacteria > Bacilli > Solibacillus)
The steps and any description are KEGG's general ones. This genome's genes are matched to them by orthology.
Class: Metabolism > Xenobiotics biodegradation and metabolism

[Reactions]
- 2-Oxo-2,3-dihydrofuran-5-acetate => 3-Oxoadipate. 2-Oxo-2,3-dihydrofuran-5-acetate + H2O <=> 3-Oxoadipate (R02991, EC 3.1.1.24). Catalysed by 3-oxoadipate enol-lactonase: CSE16_08175.
- Catechol => 2-Hydroxymuconate semialdehyde. Catechol + Oxygen <=> 2-Hydroxymuconate semialdehyde (R00816, EC 1.13.11.2). Catalysed by catechol 2,3-dioxygenase: CSE16_18210.
- 2-Hydroxy-2,4-pentadienoate => 4-Hydroxy-2-oxopentanoate. 2-Hydroxy-2,4-pentadienoate + H2O <=> 4-Hydroxy-2-oxopentanoate (R02601, EC 4.2.1.80). Catalysed by 2-keto-4-pentenoate hydratase: CSE16_14640.
- 4-Hydroxy-2-oxopentanoate => Acetaldehyde + Pyruvate. Acetaldehyde + Pyruvate <=> 4-Hydroxy-2-oxopentanoate (R00750, EC 4.1.3.39). Catalysed by 4-hydroxy 2-oxovalerate aldolase: dmpG (CSE16_14630).
- Acetaldehyde <=> Acetyl-CoA. Acetaldehyde + CoA + NAD+ <=> Acetyl-CoA + NADH + H+ (R00228, EC 1.2.1.10). Catalysed by acetaldehyde/propanal dehydrogenase: CSE16_14635.
- 2-Hydroxymuconate semialdehyde => 2-Hydroxymuconate. 2-Hydroxymuconate semialdehyde + NAD+ + H2O <=> 2-Hydroxymuconate + NADH + H+ (R02762, EC 1.2.1.85). Catalysed by aminomuconate-semialdehyde/2-hydroxymuconate-6-semialdehyde dehydrogenase: CSE16_14645.
- 2-Hydroxymuconate <=> gamma-Oxalocrotonate (R03966, EC 5.3.2.6). Catalysed by 4-oxalocrotonate tautomerase: CSE16_14620, CSE16_02210.
- gamma-Oxalocrotonate => 2-Hydroxy-2,4-pentadienoate. gamma-Oxalocrotonate <=> 2-Hydroxy-2,4-pentadienoate + CO2 (R02602, EC 4.1.1.77). Catalysed by 2-oxo-3-hexenedioate decarboxylase: CSE16_14625.
- 3-Oxoadipyl-CoA => Succinyl-CoA + Acetyl-CoA. Succinyl-CoA + Acetyl-CoA <=> CoA + 3-Oxoadipyl-CoA (R00829, EC 2.3.1.16). Catalysed by acetyl-CoA acyltransferase: CSE16_16985.
- 3-Hydroxypimeloyl-CoA => 3-Oxopimeloyl-CoA. 3-Hydroxypimeloyl-CoA + NAD+ <=> 3-Oxopimeloyl-CoA + NADH + H+ (R05305, EC 1.1.1.35). Catalysed by 3-hydroxyacyl-CoA dehydrogenase: CSE16_16990.
- 3-Oxopimeloyl-CoA => Glutaryl-CoA. 3-Oxopimeloyl-CoA + CoA <=> Glutaryl-CoA + Acetyl-CoA (R05586, EC 2.3.1.16). Catalysed by acetyl-CoA acyltransferase: CSE16_16985.
- Crotonoyl-CoA => (S)-3-Hydroxybutanoyl-CoA. (S)-3-Hydroxybutanoyl-CoA <=> Crotonoyl-CoA + H2O (R03026, EC 4.2.1.17). Catalysed by enoyl-CoA hydratase: CSE16_15575.
- (S)-3-Hydroxybutanoyl-CoA => Acetoacetyl-CoA. (S)-3-Hydroxybutanoyl-CoA + NADP+ <=> Acetoacetyl-CoA + NADPH + H+ (R01976, EC 1.1.1.157). Catalysed by 3-hydroxybutyryl-CoA dehydrogenase: CSE16_10835, CSE16_02300, CSE16_09840.
- Acetoacetyl-CoA => Acetyl-CoA. 2 Acetyl-CoA <=> CoA + Acetoacetyl-CoA (R00238, EC 2.3.1.16, 2.3.1.9). Catalysed by acetyl-CoA C-acetyltransferase: CSE16_05595, CSE16_02295; acetyl-CoA acyltransferase: CSE16_16985.
- Glutaryl-CoA => Glutaconyl-1-CoA. Glutaryl-CoA + Acceptor <=> Glutaconyl-1-CoA + Reduced acceptor (R05579, EC 1.3.99.32). Catalysed by glutaryl-CoA dehydrogenase (non-decarboxylating): CSE16_01720.
- 3-Sulfocatechol => 2-Hydroxymuconate. 3-Sulfocatechol + Oxygen + H2O <=> 2-Hydroxymuconate + Sulfite (R07795, EC 1.13.11.2). Catalysed by catechol 2,3-dioxygenase: CSE16_18210.

[Modules complete in this genome]
- Catechol meta-cleavage, catechol => acetyl-CoA / 4-methylcatechol => propanoyl-CoA (M00569)
